# Chlorocyclohexane and chlorobenzene degradation - Streptomyces chromofuscus
KEGG pathway schf00361
Organism: Streptomyces chromofuscus (Prokaryotes > Bacteria > Actinomycetota > Streptomyces)
Derived from the reference map by orthology, which does not show that the pathway is active here.
Only part of this genome's gene assignments is listed here.
Class: Metabolism > Xenobiotics biodegradation and metabolism

## Reactions
  2-Chloromaleylacetate => 2-Maleylacetate. 2-Chloromaleylacetate + NADH <=> 2-Maleylacetate + NAD+ + Cl- (R05355, EC 1.3.1.32). Catalysed by maleylacetate reductase: IPT68_02065.
  2,5-Dichloro-carboxymethylenebut-2-en-4-olide => 2,5-Dichloro-4-oxohex-2-enedioate. 2,5-Dichloro-carboxymethylenebut-2-en-4-olide + H2O <=> 2,5-Dichloro-4-oxohex-2-enedioate (R06835, EC 3.1.1.45). Catalysed by carboxymethylenebutenolidase: IPT68_02685.
  2,5-Dichloro-4-oxohex-2-enedioate => 2-Chloro-3-oxoadipate. 2,5-Dichloro-4-oxohex-2-enedioate + 2 NADH + 2 H+ <=> 2-Chloro-3-oxoadipate + Hydrochloric acid + 2 NAD+ (R06848, EC 1.3.1.32). Catalysed by maleylacetate reductase: IPT68_02065.
  cis-2-Chloro-4-carboxymethylenebut-2-en-1,4-olide => 2-Chloromaleylacetate. cis-2-Chloro-4-carboxymethylenebut-2-en-1,4-olide + H2O <=> 2-Chloromaleylacetate (R05511, EC 3.1.1.45). Catalysed by carboxymethylenebutenolidase: IPT68_02685.
  trans-4-Carboxymethylenebut-2-en-4-olide => 2-Maleylacetate. trans-4-Carboxymethylenebut-2-en-4-olide + H2O <=> 2-Maleylacetate (R06838, EC 3.1.1.45). Catalysed by carboxymethylenebutenolidase: IPT68_02685.
  2,4-Dichlorophenol => 3,5-Dichlorocatechol. 2,4-Dichlorophenol + Oxygen + NADPH + H+ <=> 3,5-Dichlorocatechol + NADP+ + H2O (R03997, EC 1.14.13.20). Catalysed by 2,4-dichlorophenol 6-monooxygenase: IPT68_02060.
  2,4,6-Trichlorophenol => 2,6-Dichloro-p-benzoquinone. 2,4,6-Trichlorophenol + FADH2 + Oxygen <=> 2,6-Dichloro-p-benzoquinone + FAD + H2O + Cl- (R05449, EC 1.14.14.173). Catalysed by 3,5,6-trichloropyridin-2-ol/2,4,6-trichlorophenol monooxygenase: IPT68_01680.
  4-Chlorophenol => 4-Chlorocatechol. 4-Chlorophenol + Oxygen + NADPH + H+ <=> 4-Chlorocatechol + NADP+ + H2O (R05441, EC 1.14.13.20). Catalysed by 2,4-dichlorophenol 6-monooxygenase: IPT68_02060.
  cis-4-Carboxymethylenebut-2-en-4-olide => 2-Maleylacetate. cis-4-Carboxymethylenebut-2-en-4-olide + H2O <=> 2-Maleylacetate (R03893, EC 3.1.1.45). Catalysed by carboxymethylenebutenolidase: IPT68_02685.
  Protoanemonin => cis-Acetylacrylate. Protoanemonin + H2O <=> cis-Acetylacrylate (R05510, EC 3.1.1.45). Catalysed by carboxymethylenebutenolidase: IPT68_02685.
  2,3,5-Trichlorodienelactone => 2,3,5-Trichloromaleylacetate. 2,3,5-Trichlorodienelactone + H2O <=> 2,3,5-Trichloromaleylacetate (R09136, EC 3.1.1.45). Catalysed by carboxymethylenebutenolidase: IPT68_02685.
  2,3,5-Trichloromaleylacetate => 2,4-Dichloro-3-oxoadipate. 2,3,5-Trichloromaleylacetate + 2 NADH + 2 H+ <=> 2,4-Dichloro-3-oxoadipate + 2 NAD+ + Hydrochloric acid (R09137, EC 1.3.1.32). Catalysed by maleylacetate reductase: IPT68_02065.
  2,3,5-Trichloromaleylacetate => 2,4-Dichloro-3-oxoadipate. 2,3,5-Trichloromaleylacetate + 2 NADPH + 2 H+ <=> 2,4-Dichloro-3-oxoadipate + 2 NADP+ + Hydrochloric acid (R09138, EC 1.3.1.32). Catalysed by maleylacetate reductase: IPT68_02065.
